Organism: Homo sapiens
Evidence: text mining, prediction, high-throughput screens or automatic expansion of pathway diagrams; not curated as such by hand

Text-mined or predicted regulation:
1. TP53 (Cellular tumor antigen p53) induces transcription of [this gene product] [ExTRI; PMID 9037031]
2. Transcription factors without a cited paper, each regulates transcription of [this gene product]: CEBPA, EGR1, MITF, STAT1, TFAP2C [PAZAR, DoRothEA confidence D]; CEBPB, GABPA [ENCODE-proximal]; E2F4 [ARACNe-GTEx, PAZAR, DoRothEA confidence D]; ETS1 [JASPAR, PAZAR, DoRothEA confidence C]; ZFX [ReMap, DoRothEA confidence D]

Target: ZNHIT2
Identifier: Q9UHR6
Protein name: Zinc finger HIT domain-containing protein 2